Organism: Biostraticola tofi. Proteins placed by automatic annotation (unreviewed entries).

Sub-pathway: 5-aminolevulinate from L-glutamyl-tRNA(Glu)
Step 1 of 2: glutamyl-tRNA reductase (EC 1.2.1.70). Genes: hemA (EDC52_10121, A0A4R3Z6N9)
  (S)-4-amino-5-oxopentanoate + tRNA(Glu) + NADP(+) = L-glutamyl-tRNA(Glu) + NADPH + H(+) [RHEA:12344]
Step 2 of 2: glutamate-1-semialdehyde 2,1-aminomutase (EC 5.4.3.8). Genes: hemL (EDC52_102543, A0A4R3Z2F0)
  (S)-4-amino-5-oxopentanoate = 5-aminolevulinate [RHEA:14265]

Sub-pathway: coproporphyrinogen-III from 5-aminolevulinate
Step 1 of 4: porphobilinogen synthase (EC 4.2.1.24). Genes: EDC52_10744 (A0A4R3YSN8)
  2 5-aminolevulinate = porphobilinogen + 2 H2O + H(+) [RHEA:24064]
Step 2 of 4: hydroxymethylbilane synthase (EC 2.5.1.61). Genes: hemC (EDC52_10895, A0A4R3YN89)
  4 porphobilinogen + H2O = hydroxymethylbilane + 4 NH4(+) [RHEA:13185]
Step 3 of 4: uroporphyrinogen-III synthase (EC 4.2.1.75). Genes: EDC52_10896 (A0A4R3YRQ9)
  hydroxymethylbilane = uroporphyrinogen III + H2O [RHEA:18965]
Step 4 of 4: uroporphyrinogen decarboxylase (EC 4.1.1.37). Genes: hemE (EDC52_1178, A0A4R3YFX9)
  uroporphyrinogen III + 4 H(+) = coproporphyrinogen III + 4 CO2 [RHEA:19865]

Sub-pathway: protoporphyrinogen-IX from coproporphyrinogen-III (AdoMet route)
Step 1 of 1: coproporphyrinogen dehydrogenase (EC 1.3.98.3). Genes: EDC52_109114 (A0A4R3YPP3)
  coproporphyrinogen III + 2 S-adenosyl-L-methionine = protoporphyrinogen IX + 2 5'-deoxyadenosine + 2 L-methionine + 2 CO2 [RHEA:15425]

Sub-pathway: protoporphyrinogen-IX from coproporphyrinogen-III (O2 route)
Step 1 of 1: coproporphyrinogen oxidase (EC 1.3.3.3). Genes: hemF (EDC52_101852, A0A4R3Z7J4)
  coproporphyrinogen III + O2 + 2 H(+) = protoporphyrinogen IX + 2 CO2 + 2 H2O [RHEA:18257]

Sub-pathway: protoporphyrin-IX from protoporphyrinogen-IX
Step 1 of 1. Genes: EDC52_10469 (A0A4V2W4T0)
  protoporphyrinogen IX + 3 A = protoporphyrin IX + 3 AH2 [RHEA:62000]
Step 1 of 1: protoporphyrinogen IX dehydrogenase (quinone) (EC 1.3.5.3). Genes: hemG (EDC52_105260, A0A4R3YRY6)
  protoporphyrinogen IX + 3 a ubiquinone = protoporphyrin IX + 3 a ubiquinol [RHEA:63936]
  protoporphyrinogen IX + 3 a menaquinone = protoporphyrin IX + 3 a menaquinol [RHEA:27409]
  protoporphyrinogen IX + 3 a quinone = protoporphyrin IX + 3 a quinol [RHEA:65032]

Pathway: protoporphyrin-IX biosynthesis (porphyrin-containing compound metabolism) in Biostraticola tofi.
